# Insulin (SMP0127689)

Organism: Drosophila melanogaster
Category: Metabolite Pathway / Physiological

## Description
The Insulin-like Receptor signaling pathway in Drosophila is initiated by the binding of an insulin-like peptides (ILPs) to the Insulin-like receptor (InR). ILPs are important regulators of metabolism, growth, reproduction and lifespan. Drosophila insulin-like peptides (DIPLs) bind to insulin receptors (InR), leading to receptor activation and autophosphorylation. Activated Drosophila InR (dInR) phosphorylates CHICO protein (i.e., the substrate of the insulin receptor) subsequently activates phosphoinositide-3-kinase (PI3K). Activated PI3K catalyses the conversion of PIP2 to PIP3. PIP3 acts as an intracellular second messenger and activates a cascade of protein kinases, including dPDK1 and dAkt1, resulting in phosphorylation of the transcription factor dFOXO and inhibition of its translocation into the nucleus. Inhibition of insulin/IGF signaling due to mutations in the genes encoding dInR and CHICO leads to a reduction of PI3K activity. Activity of PI3K is also reduced through activation of dPTEN phosphatase, catalyzing dephosphorylation of PIP3 to form PIP2. Decreased PIP3 leads to reduced activity of protein kinases phosphorylating dFOXO, resulting in transport of dFOXO from the cytoplasm into the nucleus. In the nucleus dFOXO activates gene expression, participating in lifespan regulation and stress resistance. The insulin/IGF signaling pathway acts in a complex regulatory network with TOR and MAPK signaling pathway involved in the regulation of numerous cellular processes, which mediate lifespan control.

## Reactions among these elements
1. Guanosine triphosphate + Water => Guanosine diphosphate + Phosphate; catalyst: Son of sevenless homolog 1
2. PIP2(16:0/16:0) => PIP3(16:0/16:0); catalyst: Activated Phosphatidylinositol 4,5-bisphosphate 3-kinase complex

## Proteins
Insulin receptor substrate 1 (chico, Q9U4G2); 3-phosphoinositide-dependent protein kinase 1 (Pdk1, Q9W0V3)

## Compounds and other labels in the diagram
Activation; Carbohydrate; D-Glucose; Fatty acid; Guanosine diphosphate; Guanosine triphosphate; Insulin; Magnesium; Phosphate; PIP2(16:0/16:0); PIP3(16:0/16:0); Protein; Starch; Sucrose

## References
PMID 7624799, PMID 12853948, PMID 12690205, PMID 6298635, PMID 6844927, PMID 6087347, PMID 2859121, PMID 2983222, PMID 2210055, PMID 1322798, PMID 10051406